# Multi-process regulation > Programmed Cell Death (PCD) system > PCD suppressor protein kinase (ADI3)

Organism: Salvia bowleyana
Source: MapMan bin assignment (PLAZA 5.0)

Genes assigned to this bin (3):
- SalBow5G0036
- SalBow5G1026
- SalBow5G2304

Identifier: 27.2.7
Parent bin: Multi-process regulation > Programmed Cell Death (PCD) system
